AGORA2 Bifidobacterium longum ERR2221351: Plant polysaccharide degradation
Organism: Bifidobacterium longum ERR2221351
11 reactions and 6 genes.

1. arabinotriose arabinosidase (ARABASE3e), EC 3.2.1.55
   Arabinotriose + 2 H2O → 3 L-arabinose  (extracellular space)
   Genes: ERR2221351.contigs.RAST.CDS.159 or ERR2221351.contigs.RAST.CDS.1689 or ERR2221351.contigs.RAST.CDS.1965

2. Arabinogalactan degradation by beta-galactosidase, endo-arabinofuranosidase and beta-glucuronidase, extracellular/periplasmatic (ARABINOGALASEe), EC 3.2.1.23, 3.2.1.99, 3.2.1.31
   Larch arabinogalactan + 659 H2O → 92 L-arabinose + 552 D-Galactose + 15 D-glucuronate + 15 H+  (extracellular space)

3. Beta-2-1 fructan degradation, extracellular (KESTOASEe), EC 3.2.1.65
   2 H2O + Kestose (2 fru, 1 glc inulin-type fructo-oligosaccharide) → 2 D-Fructose + D-glucose  (extracellular space)

4. Beta-2-1 fructan degradation, extracellular (KESTOPTASEe), EC 3.2.1.65
   4 H2O + Kestopentaose (4 fru, 1 glc inulin-type fructo-oligosaccharide) → 4 D-Fructose + D-glucose  (extracellular space)

5. Beta-2-1 fructan degradation, extracellular (KESTOTTRASEe), EC 3.2.1.65
   3 H2O + Kestotetraose (3 fru, 1 glc inulin-type fructo-oligosaccharide) → 3 D-Fructose + D-glucose  (extracellular space)

6. a-galactosidase (stachyose) (STYSGH), EC 3.2.1.22
   H2O + Stachyose ⇌ D-Galactose + Raffinose  (cytosol)
   Genes: ERR2221351.contigs.RAST.CDS.298

7. Raffinose galactohydrolase (RAFGH), EC 3.2.1.22
   H2O + Raffinose → D-Galactose + Sucrose  (cytosol)
   Genes: ERR2221351.contigs.RAST.CDS.298

8. sucrose hydrolyzing enzyme (SUCR), EC 3.2.1.26
   H2O + Sucrose → D-Fructose + D-glucose  (cytosol)
   Genes: ERR2221351.contigs.RAST.CDS.313

9. raffinose hydrolyzing enzyme (RAFH), EC 3.2.1.26
   H2O + Raffinose → D-Fructose + Melibiose  (cytosol)
   Genes: ERR2221351.contigs.RAST.CDS.703

10. a-galactosidase (melibiose) (GALS3), EC 3.2.1.22
   H2O + Melibiose → D-Galactose + D-glucose  (cytosol)
   Genes: ERR2221351.contigs.RAST.CDS.298

11. Xylotetraose degradation (XYLOTTR_DEG)
   4 H2O + Xylooligosaccharide, xylotetraose → 4 aldehydo-D-xylose  (cytosol)